Pentose phosphate pathway in Paracrocinitomix mangrovi GM2-3-6-6

Genome GCF_019740355.2 (Bacteroidota); 3 of 8 orthologous groups present.

- Rpe, Ribulose-5-phosphate 3-epimerase (COG0036; EC 5.1.3.1): K6119_RS01605 (WP_221834217.1, 336 aa), K6119_RS04460 (WP_221835766.1, 215 aa)
- RpiB, Ribose 5-phosphate isomerase B (COG0698; EC 5.3.1.6): K6119_RS12560 (WP_221832205.1, 144 aa)
- TalB, Transaldolase (COG0176; EC 2.2.1.2): K6119_RS17440 (WP_221835120.1, 218 aa)
Not found in this genome: Zwf (COG0364), Pgl (COG0363), Gnd (COG0362), RpiA (COG0120), TktA (COG0021)
